# RALBP1
Organism: Homo sapiens
Evidence: text mining, prediction, high-throughput screens or automatic expansion of pathway diagrams; not curated as such by hand
Identifier: Q15311
Protein name: RalA-binding protein 1

Text-mined or predicted regulation:
MYB (Transcriptional activator Myb) induces transcription of RALBP1 [ExTRI; PMID 23419874]
Transcription factors without a cited paper, each regulates transcription of RALBP1: CEBPA, E2F1, E2F4, EGR1, ESR1, ETS1, FOXA1, GATA2, GATA3, HNF4A, STAT1, TAL1, TFAP2C, ZNF263 [PAZAR, DoRothEA confidence D]; CTCF [ARACNe-GTEx, PAZAR, DoRothEA confidence D]; NFKB1 [ARACNe-GTEx, RegNetwork, TRED, DoRothEA confidence D]; SIX5 [ENCODE-proximal]; TGIF2, ZNF197 [ReMap, DoRothEA confidence D]